Vesicle trafficking > post-Golgi trafficking > vesicle tethering > RAB-GTPase membrane association > RAB-GDI displacement factor (GDF) activities > B-G-class Rab-GDF protein
Brassica rapa, MapMan bin assignment (PLAZA 5.0)

Identifier: 22.3.4.4.3.2
Parent bin: Vesicle trafficking > post-Golgi trafficking > vesicle tethering > RAB-GTPase membrane association > RAB-GDI displacement factor (GDF) activities

Genes assigned to this bin (21):
- BraA01t00795Z
- BraA01t04025Z
- BraA01t04026Z
- BraA01t04027Z
- BraA03t09407Z
- BraA03t09666Z
- BraA03t11358Z
- BraA05t19572Z
- BraA05t19735Z
- BraA05t20655Z
- BraA05t22377Z
- BraA06t23223Z
- BraA06t23250Z
- BraA06t23777Z
- BraA06t24510Z
- BraA07t29944Z
- BraA08t35603Z
- BraA09t40361Z
- BraA09t41393Z
- BraA10t43449Z
- BraA10t45124Z
